One subsystem of AGORA2 Lactobacillus delbrueckii subsp delbrueckii DSM 20074, a genome-scale metabolic model of Lactobacillus delbrueckii subsp delbrueckii DSM 20074, version 2.01: 4 reactions and 1 gene.
Reactions are grouped by the subsystem they have in other AGORA2 strains.

1. 1-deoxy-D-xylulose 5-phosphate synthase, EC 4.1.3.37
   Glyceraldehyde 3-phosphate + H+ + Pyruvate -> CO2 + 1-deoxy-D-xylulose 5-phosphate  (cytoplasm)
   Genes: Lactobacillus_delbrueckii_subsp_delbrueckii_DSM_20074.RAST.CDS.1086

2. Hexaprenyl-pyrophosphate-synthase, EC 2.5.1.83
   Farnesyl diphosphate + 3 Isopentenyl diphosphate -> all-trans-Hexaprenyl diphosphate + 3 Diphosphate  (cytoplasm)

3. trans-hexaprenyltranstransferase, EC 2.5.1.30
   all-trans-Hexaprenyl diphosphate + Isopentenyl diphosphate -> all-trans-Heptaprenyl diphosphate + Diphosphate  (cytoplasm)

4. all-trans-Heptaprenyltransferase, EC 2.5.1.90
   all-trans-Heptaprenyl diphosphate + Isopentenyl diphosphate -> all-trans-Octaprenyl diphosphate + Diphosphate  (cytoplasm)

Subsystem: Terpenoid backbone biosynthesis